Purine nucleoside salvage in Aeromicrobium chenweiae

Class: Purine metabolism. Proteins placed by automatic annotation (unreviewed entries).

Member: purine-nucleoside phosphorylase (EC 2.4.2.1). Genes: C3E78_13985 (A0A2S0WPE8)
  a purine 2'-deoxy-D-ribonucleoside + phosphate = a purine nucleobase + 2-deoxy-alpha-D-ribose 1-phosphate [RHEA:36431]
